L-histidine biosynthesis in Teichococcus oryzae

Class: Amino-acid biosynthesis. Proteins placed by automatic annotation (unreviewed entries).

Sub-pathway: L-histidine from 5-phospho-alpha-D-ribose 1-diphosphate
Step 1 of 9: ATP phosphoribosyltransferase (EC 2.4.2.17). Genes: hisG (F0Q34_18415, A0A5B2TB56)
  1-(5-phospho-beta-D-ribosyl)-ATP + diphosphate = 5-phospho-alpha-D-ribose 1-diphosphate + ATP [RHEA:18473]
Step 2 of 9: phosphoribosyl-ATP diphosphatase (EC 3.6.1.31). Genes: hisE (F0Q34_06535, A0A5B2THR1)
  1-(5-phospho-beta-D-ribosyl)-ATP + H2O = 1-(5-phospho-beta-D-ribosyl)-5'-AMP + diphosphate + H(+) [RHEA:22828]
Step 3 of 9: phosphoribosyl-AMP cyclohydrolase (EC 3.5.4.19); phosphoribosyl-ATP diphosphatase (EC 3.6.1.31). Genes: hisI (F0Q34_17865, A0A5B2TBI5)
  1-(5-phospho-beta-D-ribosyl)-5'-AMP + H2O = 1-(5-phospho-beta-D-ribosyl)-5-[(5-phospho-beta-D-ribosylamino)methylideneamino]imidazole-4-carboxamide [RHEA:20049]
  1-(5-phospho-beta-D-ribosyl)-ATP + H2O = 1-(5-phospho-beta-D-ribosyl)-5'-AMP + diphosphate + H(+) [RHEA:22828]
Step 4 of 9: 1-(5-phosphoribosyl)-5-[(5-phosphoribosylamino)methylideneamino]imidazole-4-carboxamide isomerase (EC 5.3.1.16). Genes: hisA (F0Q34_06840, A0A5B2TI43)
  1-(5-phospho-beta-D-ribosyl)-5-[(5-phospho-beta-D-ribosylamino)methylideneamino]imidazole-4-carboxamide = 5-[(5-phospho-1-deoxy-D-ribulos-1-ylimino)methylamino]-1-(5-phospho-beta-D-ribosyl)imidazole-4-carboxamide [RHEA:15469]
Step 5 of 9: imidazole glycerol-phosphate synthase (EC 4.3.2.10). Genes: hisF (F0Q34_06540, A0A5B2TIV3)
  5-[(5-phospho-1-deoxy-D-ribulos-1-ylimino)methylamino]-1-(5-phospho-beta-D-ribosyl)imidazole-4-carboxamide + L-glutamine = D-erythro-1-(imidazol-4-yl)glycerol 3-phosphate + 5-amino-1-(5-phospho-beta-D-ribosyl)imidazole-4-carboxamide + L-glutamate + H(+) [RHEA:24793]
Step 5 of 9: imidazole glycerol-phosphate synthase (EC 4.3.2.10); glutaminase (EC 3.5.1.2). Genes: hisH (F0Q34_06850, A0A5B2TIF1)
  5-[(5-phospho-1-deoxy-D-ribulos-1-ylimino)methylamino]-1-(5-phospho-beta-D-ribosyl)imidazole-4-carboxamide + L-glutamine = D-erythro-1-(imidazol-4-yl)glycerol 3-phosphate + 5-amino-1-(5-phospho-beta-D-ribosyl)imidazole-4-carboxamide + L-glutamate + H(+) [RHEA:24793]
  L-glutamine + H2O = L-glutamate + NH4(+) [RHEA:15889]
Step 6 of 9: imidazoleglycerol-phosphate dehydratase (EC 4.2.1.19). Genes: hisB (F0Q34_06860, A0A5B2TH22)
  D-erythro-1-(imidazol-4-yl)glycerol 3-phosphate = 3-(imidazol-4-yl)-2-oxopropyl phosphate + H2O [RHEA:11040]
Step 7 of 9: histidinol-phosphate transaminase (EC 2.6.1.9). Genes: hisC (F0Q34_00460, A0A5B2TKG7)
  L-histidinol phosphate + 2-oxoglutarate = 3-(imidazol-4-yl)-2-oxopropyl phosphate + L-glutamate [RHEA:23744]
Step 8 of 9: histidinol-phosphatase (EC 3.1.3.15). Genes: hisN (F0Q34_07025, A0A5B2TIH8)
  L-histidinol phosphate + H2O = L-histidinol + phosphate [RHEA:14465]
Step 9 of 9: histidinol dehydrogenase (EC 1.1.1.23). Genes: hisD (F0Q34_18410, A0A5B2TB49)
  L-histidinol + 2 NAD(+) + H2O = L-histidine + 2 NADH + 3 H(+) [RHEA:20641]

Not placed at a step:
Other members. Genes: hisZ (F0Q34_13855, A0A5B2TF30)
